Putrescine degradation in Platysteira castanea

Class: Amine and polyamine degradation. Proteins placed by automatic annotation (unreviewed entries).

Sub-pathway: N-acetylputrescine from putrescine
Step 1 of 1: diamine N-acetyltransferase (EC 2.3.1.57). Genes: Sat1 (DYACAS_R06344, A0A7K5VUS5)
  an alkane-alpha,omega-diamine + acetyl-CoA = an N-acetylalkane-alpha,omega-diamine + CoA + H(+) [RHEA:11116]
  spermidine + acetyl-CoA = N(1)-acetylspermidine + CoA + H(+) [RHEA:28150]
  spermine + acetyl-CoA = N(1)-acetylspermine + CoA + H(+) [RHEA:33099]
